# Vogesella sp. LIG4

Carbohydrate-active enzymes of this genome, by CAZy family (locus or protein name [GenBank protein]).
Taxonomy ID: 1192162
Lineage: cellular organisms; Bacteria; Pseudomonadati; Pseudomonadota; Betaproteobacteria; Neisseriales; Chromobacteriaceae; Vogesella; unclassified Vogesella
Glycoside Hydrolases (GH) in 13 proteins; GlycosylTransferases (GT) in 28 proteins; Carbohydrate Esterases (CE) in 3 proteins; Carbohydrate-Binding Modules (CBM) in 3 proteins

GH3
  PSELUDRAFT_2719 [SCK23359.1]
GH23
  PSELUDRAFT_1041 [SCK11952.1]
  PSELUDRAFT_3000 [SCK25274.1]
  PSELUDRAFT_1299 [SCK13823.1]
  PSELUDRAFT_2935 [SCK24863.1]
GH23+CBM50+CBM50
  PSELUDRAFT_2271 [SCK20468.1]
GH73
  PSELUDRAFT_3765 [SCK30299.1]
  PSELUDRAFT_1866 [SCK17578.1]
GH102
  PSELUDRAFT_0373 [SCK07429.1]
GH103
  PSELUDRAFT_2424 [SCK21366.1]
GHnc
  PSELUDRAFT_2468 [SCK21605.1]
  PSELUDRAFT_0907 [SCK11117.1]
  PSELUDRAFT_0282 [SCK06692.1]
GT2
  PSELUDRAFT_1093 [SCK12275.1]
  PSELUDRAFT_2134 [SCK19462.1]
  PSELUDRAFT_0625 [SCK09343.1]
  PSELUDRAFT_2266 [SCK20431.1]
  PSELUDRAFT_2065 [SCK18975.1]
GT4
  PSELUDRAFT_0689 [SCK09831.1]
  PSELUDRAFT_0687 [SCK09815.1]
  PSELUDRAFT_0690 [SCK09836.1]
  PSELUDRAFT_0628 [SCK09368.1]
  PSELUDRAFT_1572 [SCK15753.1]
  PSELUDRAFT_1488 [SCK15110.1]
  PSELUDRAFT_1485 [SCK15085.1]
  PSELUDRAFT_0626 [SCK09350.1]
  PSELUDRAFT_1490 [SCK15124.1]
  PSELUDRAFT_0630 [SCK09382.1]
GT9
  PSELUDRAFT_3151 [SCK26256.1]
  PSELUDRAFT_1484 [SCK15077.1]
  PSELUDRAFT_1092 [SCK12265.1]
GT19
  PSELUDRAFT_2811 [SCK23994.1]
GT28
  PSELUDRAFT_0868 [SCK10900.1]
GT30
  PSELUDRAFT_1091 [SCK12257.1]
GT51
  PSELUDRAFT_1829 [SCK17352.1]
  PSELUDRAFT_1502 [SCK15217.1]
GT104
  PSELUDRAFT_0064 [SCK05098.1]
GT119
  PSELUDRAFT_0869 [SCK10906.1]
  PSELUDRAFT_0885 [SCK10992.1]
GT121
  PSELUDRAFT_1487 [SCK15099.1]
GTnc
  PSELUDRAFT_0629 [SCK09375.1]
CE4
  PSELUDRAFT_2257 [SCK20353.1]
CE9
  PSELUDRAFT_1277 [SCK13647.1]
CE11
  PSELUDRAFT_0862 [SCK10866.1]
CBM50
  PSELUDRAFT_0793 [SCK10495.1]
  PSELUDRAFT_0432 [SCK07872.1]